MAPK signaling pathway - yeast in Brettanomyces bruxellensis
Subsystem of Dekkera_bruxellensis (Yeast-Species-GEMs, models), a genome-scale metabolic model of Brettanomyces bruxellensis. It holds 28 reactions and 10 genes.

reaction | equation | compartment | EC | gene rule | PMID
r_0005: 1,3-beta-glucan synthase | UDP-D-glucose [cytoplasm] => (1->3)-beta-D-glucan [cell envelope] + H+ [cytoplasm] + UDP [cytoplasm] | several | 2.4.1.34 | (Dekkera_bruxellensis@Seq_1661 and A0A3F2XYM5_DEKBR) or (A0A3F2Y0U1_DEKBR and A0A3F2XYM5_DEKBR) or (A0A3F2Y9X3_DEKBR and A0A3F2XYM5_DEKBR) or Dekkera_bruxellensis@Seq_1661 or A0A3F2Y0U1_DEKBR or A0A3F2Y9X3_DEKBR | -
r_0491: glycerol-3-phosphate dehydrogenase (NAD) | dihydroxyacetone phosphate + H+ + NADH => glycerol 3-phosphate + NAD | cytoplasm | 1.1.1.8 | A0A3F2Y141_DEKBR | -
r_0492: glycerol-3-phosphate dehydrogenase (NAD) | dihydroxyacetone phosphate + H+ + NADH => glycerol 3-phosphate + NAD | mitochondrion | 1.1.1.8 | A0A3F2Y141_DEKBR | -
r_0688: L-lactaldehyde:NADP+ 1-oxidoreductase | H+ + methylglyoxal + NADPH => (S)-lactaldehyde + NADP(+) | cytoplasm | 1.1.1.-, 1.1.1.21, 1.1.1.265, 1.1.1.283 | A0A3F2XX01_DEKBR or A0A3F2XX10_DEKBR | -
r_2820: phosphatidylinositol 4-kinase (1-16:0, 2-16:1), cell envelope | ATP + 1-phosphatidyl-1D-myo-inositol (1-16:0, 2-16:1) => H+ + ADP + 1-phosphatidyl-1D-myo-inositol 4-phosphate (1-16:0, 2-16:1) | cell envelope | 2.7.1.67 | A0A3F2Y260_DEKBR or A0A3F2Y1H5_DEKBR | -
r_2868: PI 4-P 5-kinase (1-16:0, 2-16:1), cell envelope | ATP + 1-phosphatidyl-1D-myo-inositol 4-phosphate (1-16:0, 2-16:1) => H+ + ADP + 1-phosphatidyl-1D-myo-inositol 4,5-bisphosphate (1-16:0, 2-16:1) | cell envelope | 2.7.1.68 | A0A3F2Y4J0_DEKBR | -
r_2821: phosphatidylinositol 4-kinase (1-16:1, 2-16:1), cell envelope | ATP + 1-phosphatidyl-1D-myo-inositol (1-16:1, 2-16:1) => H+ + ADP + 1-phosphatidyl-1D-myo-inositol 4-phosphate (1-16:1, 2-16:1) | cell envelope | 2.7.1.67 | A0A3F2Y260_DEKBR or A0A3F2Y1H5_DEKBR | -
r_2869: PI 4-P 5-kinase (1-16:1, 2-16:1), cell envelope | ATP + 1-phosphatidyl-1D-myo-inositol 4-phosphate (1-16:1, 2-16:1) => H+ + ADP + 1-phosphatidyl-1D-myo-inositol 4,5-bisphosphate (1-16:1, 2-16:1) | cell envelope | 2.7.1.68 | A0A3F2Y4J0_DEKBR | -
r_2822: phosphatidylinositol 4-kinase (1-18:0, 2-16:1), cell envelope | ATP + 1-phosphatidyl-1D-myo-inositol (1-18:0, 2-16:1) => H+ + ADP + 1-phosphatidyl-1D-myo-inositol 4-phosphate (1-18:0, 2-16:1) | cell envelope | 2.7.1.67 | A0A3F2Y260_DEKBR or A0A3F2Y1H5_DEKBR | -
r_2870: PI 4-P 5-kinase (1-18:0, 2-16:1), cell envelope | ATP + 1-phosphatidyl-1D-myo-inositol 4-phosphate (1-18:0, 2-16:1) => H+ + ADP + 1-phosphatidyl-1D-myo-inositol 4,5-bisphosphate (1-18:0, 2-16:1) | cell envelope | 2.7.1.68 | A0A3F2Y4J0_DEKBR | -
r_2823: phosphatidylinositol 4-kinase (1-18:1, 2-16:1), cell envelope | ATP + 1-phosphatidyl-1D-myo-inositol (1-18:1, 2-16:1) => H+ + ADP + 1-phosphatidyl-1D-myo-inositol 4-phosphate (1-18:1, 2-16:1) | cell envelope | 2.7.1.67 | A0A3F2Y260_DEKBR or A0A3F2Y1H5_DEKBR | -
r_2871: PI 4-P 5-kinase (1-18:1, 2-16:1), cell envelope | ATP + 1-phosphatidyl-1D-myo-inositol 4-phosphate (1-18:1, 2-16:1) => H+ + ADP + 1-phosphatidyl-1D-myo-inositol 4,5-bisphosphate (1-18:1, 2-16:1) | cell envelope | 2.7.1.68 | A0A3F2Y4J0_DEKBR | -
r_2824: phosphatidylinositol 4-kinase (1-16:0, 2-18:1), cell envelope | ATP + 1-phosphatidyl-1D-myo-inositol (1-16:0, 2-18:1) => H+ + ADP + 1-phosphatidyl-1D-myo-inositol 4-phosphate (1-16:0, 2-18:1) | cell envelope | 2.7.1.67 | A0A3F2Y260_DEKBR or A0A3F2Y1H5_DEKBR | -
r_2872: PI 4-P 5-kinase (1-16:0, 2-18:1), cell envelope | ATP + 1-phosphatidyl-1D-myo-inositol 4-phosphate (1-16:0, 2-18:1) => H+ + ADP + 1-phosphatidyl-1D-myo-inositol 4,5-bisphosphate (1-16:0, 2-18:1) | cell envelope | 2.7.1.68 | A0A3F2Y4J0_DEKBR | -
r_2825: phosphatidylinositol 4-kinase (1-16:1, 2-18:1), cell envelope | ATP + 1-phosphatidyl-1D-myo-inositol (1-16:1, 2-18:1) => H+ + ADP + 1-phosphatidyl-1D-myo-inositol 4-phosphate (1-16:1, 2-18:1) | cell envelope | 2.7.1.67 | A0A3F2Y260_DEKBR or A0A3F2Y1H5_DEKBR | -
r_2873: PI 4-P 5-kinase (1-16:1, 2-18:1), cell envelope | ATP + 1-phosphatidyl-1D-myo-inositol 4-phosphate (1-16:1, 2-18:1) => H+ + ADP + 1-phosphatidyl-1D-myo-inositol 4,5-bisphosphate (1-16:1, 2-18:1) | cell envelope | 2.7.1.68 | A0A3F2Y4J0_DEKBR | -
r_2826: phosphatidylinositol 4-kinase (1-18:0, 2-18:1), cell envelope | ATP + 1-phosphatidyl-1D-myo-inositol (1-18:0, 2-18:1) => H+ + ADP + 1-phosphatidyl-1D-myo-inositol 4-phosphate (1-18:0, 2-18:1) | cell envelope | 2.7.1.67 | A0A3F2Y260_DEKBR or A0A3F2Y1H5_DEKBR | -
r_2874: PI 4-P 5-kinase (1-18:0, 2-18:1), cell envelope | ATP + 1-phosphatidyl-1D-myo-inositol 4-phosphate (1-18:0, 2-18:1) => H+ + ADP + 1-phosphatidyl-1D-myo-inositol 4,5-bisphosphate (1-18:0, 2-18:1) | cell envelope | 2.7.1.68 | A0A3F2Y4J0_DEKBR | -
r_2827: phosphatidylinositol 4-kinase (1-18:1, 2-18:1), cell envelope | ATP + 1-phosphatidyl-1D-myo-inositol (1-18:1, 2-18:1) => H+ + ADP + 1-phosphatidyl-1D-myo-inositol 4-phosphate (1-18:1, 2-18:1) | cell envelope | 2.7.1.67 | A0A3F2Y260_DEKBR or A0A3F2Y1H5_DEKBR | -
r_2875: PI 4-P 5-kinase (1-18:1, 2-18:1), cell envelope | ATP + 1-phosphatidyl-1D-myo-inositol 4-phosphate (1-18:1, 2-18:1) => H+ + ADP + 1-phosphatidyl-1D-myo-inositol 4,5-bisphosphate (1-18:1, 2-18:1) | cell envelope | 2.7.1.68 | A0A3F2Y4J0_DEKBR | -
r_2860: PI 4-P 5-kinase (1-16:0, 2-16:1), nucleus | ATP + 1-phosphatidyl-1D-myo-inositol 4-phosphate (1-16:0, 2-16:1) => ADP + H+ + 1-phosphatidyl-1D-myo-inositol 4,5-bisphosphate (1-16:0, 2-16:1) | nucleus | 2.7.1.68 | A0A3F2Y4J0_DEKBR | -
r_2861: PI 4-P 5-kinase (1-16:1, 2-16:1), nucleus | ATP + 1-phosphatidyl-1D-myo-inositol 4-phosphate (1-16:1, 2-16:1) => ADP + H+ + 1-phosphatidyl-1D-myo-inositol 4,5-bisphosphate (1-16:1, 2-16:1) | nucleus | 2.7.1.68 | A0A3F2Y4J0_DEKBR | -
r_2862: PI 4-P 5-kinase (1-18:0, 2-16:1), nucleus | ATP + 1-phosphatidyl-1D-myo-inositol 4-phosphate (1-18:0, 2-16:1) => ADP + H+ + 1-phosphatidyl-1D-myo-inositol 4,5-bisphosphate (1-18:0, 2-16:1) | nucleus | 2.7.1.68 | A0A3F2Y4J0_DEKBR | -
r_2863: PI 4-P 5-kinase (1-18:1, 2-16:1), nucleus | ATP + 1-phosphatidyl-1D-myo-inositol 4-phosphate (1-18:1, 2-16:1) => ADP + H+ + 1-phosphatidyl-1D-myo-inositol 4,5-bisphosphate (1-18:1, 2-16:1) | nucleus | 2.7.1.68 | A0A3F2Y4J0_DEKBR | -
r_2864: PI 4-P 5-kinase (1-16:0, 2-18:1), nucleus | ATP + 1-phosphatidyl-1D-myo-inositol 4-phosphate (1-16:0, 2-18:1) => ADP + H+ + 1-phosphatidyl-1D-myo-inositol 4,5-bisphosphate (1-16:0, 2-18:1) | nucleus | 2.7.1.68 | A0A3F2Y4J0_DEKBR | -
r_2865: PI 4-P 5-kinase (1-16:1, 2-18:1), nucleus | ATP + 1-phosphatidyl-1D-myo-inositol 4-phosphate (1-16:1, 2-18:1) => ADP + H+ + 1-phosphatidyl-1D-myo-inositol 4,5-bisphosphate (1-16:1, 2-18:1) | nucleus | 2.7.1.68 | A0A3F2Y4J0_DEKBR | -
r_2866: PI 4-P 5-kinase (1-18:0, 2-18:1), nucleus | ATP + 1-phosphatidyl-1D-myo-inositol 4-phosphate (1-18:0, 2-18:1) => ADP + H+ + 1-phosphatidyl-1D-myo-inositol 4,5-bisphosphate (1-18:0, 2-18:1) | nucleus | 2.7.1.68 | A0A3F2Y4J0_DEKBR | -
r_2867: PI 4-P 5-kinase (1-18:1, 2-18:1), nucleus | ATP + 1-phosphatidyl-1D-myo-inositol 4-phosphate (1-18:1, 2-18:1) => ADP + H+ + 1-phosphatidyl-1D-myo-inositol 4,5-bisphosphate (1-18:1, 2-18:1) | nucleus | 2.7.1.68 | A0A3F2Y4J0_DEKBR | -

Genes: Dekkera_bruxellensis@Seq_1661, A0A3F2XYM5_DEKBR, A0A3F2Y0U1_DEKBR, A0A3F2Y9X3_DEKBR, A0A3F2Y141_DEKBR, A0A3F2XX01_DEKBR, A0A3F2XX10_DEKBR, A0A3F2Y260_DEKBR, A0A3F2Y1H5_DEKBR, A0A3F2Y4J0_DEKBR